Tetrahydrofolate biosynthesis in Henriciella algicola

Class: Cofactor biosynthesis. Proteins placed by automatic annotation (unreviewed entries).

Sub-pathway: 2-amino-4-hydroxy-6-hydroxymethyl-7,8-dihydropteridine diphosphate from 7,8-dihydroneopterin triphosphate
Step 3 of 4: dihydroneopterin aldolase (EC 4.1.2.25). Genes: folB (D1222_05980, A0A399RPD7)
  7,8-dihydroneopterin = 6-hydroxymethyl-7,8-dihydropterin + glycolaldehyde [RHEA:10540]

Sub-pathway: 7,8-dihydrofolate from 2-amino-4-hydroxy-6-hydroxymethyl-7,8-dihydropteridine diphosphate and 4-aminobenzoate
Step 1 of 2: dihydropteroate synthase (EC 2.5.1.15). Genes: folP (D1222_05985, A0A399RJA3)
  (7,8-dihydropterin-6-yl)methyl diphosphate + 4-aminobenzoate = 7,8-dihydropteroate + diphosphate [RHEA:19949]
Step 2 of 2: tetrahydrofolate synthase (EC 6.3.2.17); dihydrofolate synthase (EC 6.3.2.12). Genes: D1222_06720 (A0A399RPR4)
  (6S)-5,6,7,8-tetrahydrofolyl-(gamma-L-Glu)(n) + L-glutamate + ATP = (6S)-5,6,7,8-tetrahydrofolyl-(gamma-L-Glu)(n+1) + ADP + phosphate + H(+) [RHEA:10580]
  7,8-dihydropteroate + L-glutamate + ATP = 7,8-dihydrofolate + ADP + phosphate + H(+) [RHEA:23584]
  10-formyltetrahydrofolyl-(gamma-L-Glu)(n) + L-glutamate + ATP = 10-formyltetrahydrofolyl-(gamma-L-Glu)(n+1) + ADP + phosphate + H(+) [RHEA:51904]
  (6R)-5,10-methylenetetrahydrofolyl-(gamma-L-Glu)(n) + L-glutamate + ATP = (6R)-5,10-methylenetetrahydrofolyl-(gamma-L-Glu)(n+1) + ADP + phosphate + H(+) [RHEA:51912]

Sub-pathway: 5,6,7,8-tetrahydrofolate from 7,8-dihydrofolate
Step 1 of 1: dihydrofolate reductase (EC 1.5.1.3). Genes: D1222_03075 (A0A399RPS8)
  (6S)-5,6,7,8-tetrahydrofolate + NADP(+) = 7,8-dihydrofolate + NADPH + H(+) [RHEA:15009]

Not placed at a step:
Other members. Genes: folK (D1222_05975, A0A399RKK0)
